A KEGG organism pathway
Organism: Aneurinibacillus soli (Prokaryotes > Bacteria > Bacilli > Aneurinibacillus)
Derived from the reference map by orthology, which does not show that the pathway is active here.

Reactions
- L-Tyrosine => L-Tyrosyl-tRNA(Tyr). ATP + L-Tyrosine + tRNA(Tyr) <=> AMP + Diphosphate + L-Tyrosyl-tRNA(Tyr) (R02918, EC 6.1.1.1). Catalysed by tyrosyl-tRNA synthetase: tyrS (CB4_03500).
- L-Alanine => L-Alanyl-tRNA. ATP + L-Alanine + tRNA(Ala) <=> AMP + Diphosphate + L-Alanyl-tRNA (R03038, EC 6.1.1.7). Catalysed by alanyl-tRNA synthetase: alaS (CB4_01224).
- L-Arginine => L-Arginyl-tRNA(Arg). ATP + L-Arginine + tRNA(Arg) <=> AMP + Diphosphate + L-Arginyl-tRNA(Arg) (R03646, EC 6.1.1.19). Catalysed by arginyl-tRNA synthetase: argS (CB4_00550).
- L-Asparaginyl-tRNA(Asn) => L-Aspartyl-tRNA(Asn). L-Asparaginyl-tRNA(Asn) + L-Glutamate + Orthophosphate + ADP <=> L-Aspartyl-tRNA(Asn) + L-Glutamine + ATP + H2O (R04212, EC 6.3.5.6). Catalysed by aspartyl-tRNA(Asn)/glutamyl-tRNA(Gln) amidotransferase subunit A: gatA_2 (CB4_04088); aspartyl-tRNA(Asn)/glutamyl-tRNA(Gln) amidotransferase subunit B: gatB (CB4_04087); aspartyl-tRNA(Asn)/glutamyl-tRNA(Gln) amidotransferase subunit C: gatC (CB4_04089).
- L-Cysteine => L-Cysteinyl-tRNA(Cys). ATP + L-Cysteine + tRNA(Cys) <=> AMP + Diphosphate + L-Cysteinyl-tRNA(Cys) (R03650, EC 6.1.1.16). Catalysed by cysteinyl-tRNA synthetase: cysS (CB4_00244).
- L-Glutamate => L-Glutamyl-tRNA(Gln). ATP + L-Glutamate + tRNA(Gln) <=> AMP + Diphosphate + L-Glutamyl-tRNA(Gln) (R03651, EC 6.1.1.24). Catalysed by nondiscriminating glutamyl-tRNA synthetase: gltX (CB4_00246).
- L-Glutamine => Glutaminyl-tRNA. ATP + L-Glutamine + tRNA(Gln) <=> AMP + Diphosphate + Glutaminyl-tRNA (R03652, EC 6.1.1.18). Catalysed by glutaminyl-tRNA synthetase: glnS (CB4_03894).
- Glutaminyl-tRNA => L-Glutamyl-tRNA(Gln). Glutaminyl-tRNA + L-Glutamate + Orthophosphate + ADP <=> L-Glutamyl-tRNA(Gln) + L-Glutamine + ATP + H2O (R03905, EC 6.3.5.7). Catalysed by aspartyl-tRNA(Asn)/glutamyl-tRNA(Gln) amidotransferase subunit A: gatA_2; aspartyl-tRNA(Asn)/glutamyl-tRNA(Gln) amidotransferase subunit B: gatB; aspartyl-tRNA(Asn)/glutamyl-tRNA(Gln) amidotransferase subunit C: gatC.
- Glycine => Glycyl-tRNA(Gly). ATP + Glycine + tRNA(Gly) <=> AMP + Diphosphate + Glycyl-tRNA(Gly) (R03654, EC 6.1.1.14). Catalysed by glycyl-tRNA synthetase alpha chain: glyQ (CB4_01436); glycyl-tRNA synthetase beta chain: glyS (CB4_01437).
- L-Histidine => L-Histidyl-tRNA(His). ATP + L-Histidine + tRNA(His) <=> AMP + Diphosphate + L-Histidyl-tRNA(His) (R03655, EC 6.1.1.21). Catalysed by histidyl-tRNA synthetase: hisS (CB4_01211).
- L-Isoleucine => L-Isoleucyl-tRNA(Ile). ATP + L-Isoleucine + tRNA(Ile) <=> AMP + Diphosphate + L-Isoleucyl-tRNA(Ile) (R03656, EC 6.1.1.5). Catalysed by isoleucyl-tRNA synthetase: ileS_2 (CB4_02781), ileS_1 (CB4_01685).
- L-Leucine => L-Leucyl-tRNA. ATP + L-Leucine + tRNA(Leu) <=> AMP + Diphosphate + L-Leucyl-tRNA (R03657, EC 6.1.1.4). Catalysed by leucyl-tRNA synthetase: leuS (CB4_01319).
- L-Lysine => L-Lysyl-tRNA. ATP + L-Lysine + tRNA(Lys) <=> AMP + Diphosphate + L-Lysyl-tRNA (R03658, EC 6.1.1.6). Catalysed by lysyl-tRNA synthetase, class II: lysS (CB4_00268).
- L-Methionine => L-Methionyl-tRNA. ATP + L-Methionine + tRNA(Met) <=> AMP + Diphosphate + L-Methionyl-tRNA (R03659, EC 6.1.1.10). Catalysed by methionyl-tRNA synthetase: metG_1 (CB4_00313).
- L-Methionyl-tRNA + 10-Formyltetrahydrofolate <=> Tetrahydrofolate + N-Formylmethionyl-tRNA (R03940, EC 2.1.2.9). Catalysed by methionyl-tRNA formyltransferase: fmt (CB4_01711).
- L-Phenylalanine => L-Phenylalanyl-tRNA(Phe). ATP + L-Phenylalanine + tRNA(Phe) <=> AMP + Diphosphate + L-Phenylalanyl-tRNA(Phe) (R03660, EC 6.1.1.20). Catalysed by phenylalanyl-tRNA synthetase alpha chain: pheS (CB4_01079); phenylalanyl-tRNA synthetase beta chain: pheT (CB4_01080).
- L-Proline => L-Prolyl-tRNA(Pro). ATP + L-Proline + tRNA(Pro) <=> AMP + Diphosphate + L-Prolyl-tRNA(Pro) (R03661, EC 6.1.1.15). Catalysed by prolyl-tRNA synthetase: proS (CB4_01882).
- L-Serine => L-Seryl-tRNA(Ser). ATP + L-Serine + tRNA(Ser) <=> AMP + Diphosphate + L-Seryl-tRNA(Ser) (R03662, EC 6.1.1.11). Catalysed by seryl-tRNA synthetase: serS (CB4_00370).
- L-Threonine => L-Threonyl-tRNA(Thr). ATP + L-Threonine + tRNA(Thr) <=> AMP + Diphosphate + L-Threonyl-tRNA(Thr) (R03663, EC 6.1.1.3). Catalysed by threonyl-tRNA synthetase: thrZ (CB4_03695).
- L-Tryptophan => L-Tryptophanyl-tRNA(Trp). ATP + L-Tryptophan + tRNA(Trp) <=> AMP + Diphosphate + L-Tryptophanyl-tRNA(Trp) (R03664, EC 6.1.1.2). Catalysed by tryptophanyl-tRNA synthetase: trpS (CB4_03356).
- L-Valine => L-Valyl-tRNA(Val). ATP + L-Valine + tRNA(Val) <=> AMP + Diphosphate + L-Valyl-tRNA(Val) (R03665, EC 6.1.1.9). Catalysed by valyl-tRNA synthetase: valS (CB4_01145).
- L-Aspartate => L-Aspartyl-tRNA(Asp). tRNA(Asp) + L-Aspartate + ATP <=> L-Aspartyl-tRNA(Asp) + Diphosphate + AMP (R05577, EC 6.1.1.12). Catalysed by aspartyl-tRNA synthetase: aspS (CB4_01212).
- L-Glutamate => L-Glutamyl-tRNA(Glu). tRNA(Glu) + L-Glutamate + ATP <=> L-Glutamyl-tRNA(Glu) + Diphosphate + AMP (R05578, EC 6.1.1.24). Catalysed by nondiscriminating glutamyl-tRNA synthetase: gltX.
- L-Serine => L-Seryl-tRNA(Sec). ATP + L-Serine + tRNA(Sec) <=> AMP + Diphosphate + L-Seryl-tRNA(Sec) (R08218, EC 6.1.1.11). Catalysed by seryl-tRNA synthetase: serS.

Other genes on the map
- CB4_00065: tRNA-Ala [K14218]
- CB4_00328: tRNA-Ala [K14218]
- CB4_00148: tRNA-Ala [K14218]
- CB4_00746: tRNA-Ala [K14218]
- CB4_03853: tRNA-Ala [K14218]
- CB4_03862: tRNA-Ala [K14218]
- CB4_04172: tRNA-Ala [K14218]
- CB4_03408: tRNA-Arg [K14219]
- CB4_03858: tRNA-Arg [K14219]
- CB4_00135: tRNA-Arg [K14219]
- CB4_00209: tRNA-Arg [K14219]
- CB4_00490: tRNA-Arg [K14219]
- CB4_00916: tRNA-Arg [K14219]
- CB4_03544: tRNA-Arg [K14219]
- CB4_04051: tRNA-Arg [K14219]
- CB4_04158: tRNA-Arg [K14219]
- CB4_00368: tRNA-Arg [K14219]
- CB4_00074: tRNA-Asn [K14220]
- CB4_00145: tRNA-Asn [K14220]
- CB4_00749: tRNA-Asn [K14220]
- CB4_03549: tRNA-Asn [K14220]
- CB4_03859: tRNA-Asn [K14220]
- CB4_04169: tRNA-Asn [K14220]
- CB4_00070: tRNA-Asp [K14221]
- CB4_00140: tRNA-Asp [K14221]
- CB4_00753: tRNA-Asp [K14221]
- CB4_00906: tRNA-Asp [K14221]
- CB4_03546: tRNA-Asp [K14221]
- CB4_03846: tRNA-Asp [K14221]
- CB4_04056: tRNA-Asp [K14221]
- CB4_04165: tRNA-Asp [K14221]
- CB4_00024: tRNA-Cys [K14222]
- CB4_00913: tRNA-Cys [K14222]
- CB4_01460: tRNA-Cys [K14222]
- CB4_03838: tRNA-Cys [K14222]
- CB4_00139: tRNA-Gln [K14223]
- CB4_00757: tRNA-Gln [K14223]
- CB4_00909: tRNA-Gln [K14223]
- CB4_03840: tRNA-Gln [K14223]
- CB4_04161: tRNA-Gln [K14223]
- CB4_00028: tRNA-Glu [K14224]
- CB4_00073: tRNA-Glu [K14224]
- CB4_00143: tRNA-Glu [K14224]
- CB4_00215: tRNA-Glu [K14224]
- CB4_00750: tRNA-Glu [K14224]
- CB4_00903: tRNA-Glu [K14224]
- CB4_03548: tRNA-Glu [K14224]
- CB4_03849: tRNA-Glu [K14224]
- CB4_04059: tRNA-Glu [K14224]
- CB4_04168: tRNA-Glu [K14224]
- CB4_03545: tRNA-Gly [K14225]
- CB4_02932: tRNA-Gly [K14225]
- CB4_00025: tRNA-Gly [K14225]
- CB4_00136: tRNA-Gly [K14225]
- CB4_00211: tRNA-Gly [K14225]
- CB4_00489: tRNA-Gly [K14225]
- CB4_00912: tRNA-Gly [K14225]
- CB4_03839: tRNA-Gly [K14225]
- CB4_04052: tRNA-Gly [K14225]
- CB4_04159: tRNA-Gly [K14225]
- CB4_00133: tRNA-Gly [K14225]
- CB4_00915: tRNA-Gly [K14225]
- CB4_03836: tRNA-Gly [K14225]
- CB4_00494: tRNA-His [K14226]
- CB4_00921: tRNA-His [K14226]
- CB4_03783: tRNA-His [K14226]
- CB4_03841: tRNA-His [K14226]
- CB4_00067: tRNA-Ile [K14227]
- CB4_00207: tRNA-Ile [K14227]
- CB4_00218: tRNA-Ile [K14227]
- CB4_00496: tRNA-Ile [K14227]
- CB4_00923: tRNA-Ile [K14227]
- CB4_03781: tRNA-Ile [K14227]
- CB4_04047: tRNA-Ile [K14227]
- CB4_04173: tRNA-Ile [K14227]
- CB4_00210: tRNA-Leu [K14228]
- CB4_00914: tRNA-Leu [K14228]
- CB4_04157: tRNA-Leu [K14228]
- CB4_03837: tRNA-Leu [K14228]
- CB4_00026: tRNA-Leu [K14228]
- CB4_00137: tRNA-Leu [K14228]
- CB4_00911: tRNA-Leu [K14228]
- CB4_04053: tRNA-Leu [K14228]
- CB4_00488: tRNA-Ser [K14228]
- CB4_00823: tRNA-Ser [K14228]
- CB4_03407: tRNA-Ser [K14228]
- CB4_00023: tRNA-Leu [K14228]
- CB4_00924: tRNA-Leu [K14228]
- CB4_01461: tRNA-Leu [K14228]
- CB4_01463: tRNA-Leu [K14228]
- CB4_03780: tRNA-Leu [K14228]
- CB4_03857: tRNA-Leu [K14228]
- CB4_04046: tRNA-Leu [K14228]
- CB4_02931: tRNA-Leu [K14228]
- CB4_00138: tRNA-Lys [K14229]
- CB4_00212: tRNA-Lys [K14229]
- CB4_00487: tRNA-Lys [K14229]
- CB4_00758: tRNA-Lys [K14229]
- CB4_00910: tRNA-Lys [K14229]
- CB4_04054: tRNA-Lys [K14229]
- CB4_04160: tRNA-Lys [K14229]
- CB4_00492: tRNA-Met [K14230]
- CB4_00141: tRNA-Met [K14230]
- CB4_03543: tRNA-Met [K14230]
- CB4_00752: tRNA-Met [K14230]
- CB4_00905: tRNA-Met [K14230]
- CB4_00918: tRNA-Met [K14230]
- CB4_03381: tRNA-Met [K14230]
- CB4_03540: tRNA-Met [K14230]
- CB4_03785: tRNA-Met [K14230]
- CB4_03787: tRNA-Met [K14230]
- CB4_03847: tRNA-Met [K14230]
- CB4_04049: tRNA-Met [K14230]
- CB4_04057: tRNA-Met [K14230]
- CB4_04166: tRNA-Met [K14230]
- CB4_00069: tRNA-Phe [K14231]
- CB4_00754: tRNA-Phe [K14231]
- CB4_03845: tRNA-Phe [K14231]
- CB4_04055: tRNA-Phe [K14231]
- CB4_04164: tRNA-Phe [K14231]
- CB4_00208: tRNA-Pro [K14232]
- CB4_00491: tRNA-Pro [K14232]
- CB4_00917: tRNA-Pro [K14232]
- CB4_03786: tRNA-Pro [K14232]
- CB4_04050: tRNA-Pro [K14232]
- CB4_00134: tRNA-Pro [K14232]
- CB4_03380: tRNA-Pro [K14232]
- CB4_00495: tRNA-Ser [K14233]
- CB4_00922: tRNA-Ser [K14233]
- CB4_03382: tRNA-Ser [K14233]
- CB4_03782: tRNA-Ser [K14233]
- CB4_03383: tRNA-Ser [K14233]
- CB4_03850: tRNA-Ser [K14233]
- CB4_00339: tRNA-Ser [K14233]
- CB4_00493: tRNA-Ser [K14233]
- CB4_00920: tRNA-Ser [K14233]
- CB4_03541: tRNA-Ser [K14233]
- CB4_03784: tRNA-Ser [K14233]
- CB4_04048: tRNA-Ser [K14233]
- CB4_00213: tRNA-Thr [K14234]
- CB4_00071: tRNA-Thr [K14234]
- CB4_00755: tRNA-Thr [K14234]
- CB4_00907: tRNA-Thr [K14234]
- CB4_03547: tRNA-Thr [K14234]
- CB4_03844: tRNA-Thr [K14234]
- CB4_04163: tRNA-Thr [K14234]
- CB4_00144: tRNA-Thr [K14234]
- CB4_00919: tRNA-Trp [K14235]
- CB4_03542: tRNA-Trp [K14235]
- CB4_03842: tRNA-Trp [K14235]
- CB4_03843: tRNA-Tyr [K14236]
- CB4_00068: tRNA-Tyr [K14236]
- CB4_00756: tRNA-Tyr [K14236]
- CB4_00908: tRNA-Tyr [K14236]
- CB4_04162: tRNA-Tyr [K14236]
- CB4_00027: tRNA-Val [K14237]
- CB4_01462: tRNA-Val [K14237]
- CB4_01464: tRNA-Val [K14237]
- CB4_00072: tRNA-Val [K14237]
- CB4_00142: tRNA-Val [K14237]
- CB4_00214: tRNA-Val [K14237]
- CB4_00751: tRNA-Val [K14237]
- CB4_00904: tRNA-Val [K14237]
- CB4_03848: tRNA-Val [K14237]
- CB4_04058: tRNA-Val [K14237]
- CB4_04167: tRNA-Val [K14237]

Name of this pathway: Aminoacyl-tRNA biosynthesis - Aneurinibacillus soli
KEGG pathway asoc00970
Class: Genetic Information Processing > Translation
